One subsystem of EMBL GEMs Paraburkholderia sacchari LMG 19450, a genome-scale metabolic model of Paraburkholderia sacchari LMG 19450: 3 reactions and 4 genes.
The model file names no subsystems; reactions are grouped by the subsystem or pathway that their identifiers have in BiGG, VMH, KEGG or MetaCyc, so a group may be only a fragment of its pathway.

1. Dehydrogluconokinase, EC 2.7.1.13
   ATP + 2 H+ + 2-Dehydro-D-gluconate → ADP + 6-Phospho-2-dehydro-D-gluconate  (cytosol)
   Genes: WP_035532615.1

2. Phosphogluconate 2 dehydrogenase, EC 1.1.1.43
   NADPH + 6-Phospho-2-dehydro-D-gluconate ⇌ 6-Phospho-D-gluconate + 2 H+ + NADP+  (cytosol)
   Genes: WP_035532620.1

3. GADktpp, EC 1.1.99.3
   FAD [cytosol] + D-Gluconate [periplasm] ⇌ FADH2 [cytosol] + 2-Dehydro-D-gluconate [periplasm]
   Genes: WP_035526811.1 and WP_035527048.1

Subsystem: Glycolysis